Pathway: Mismatch repair - Diaphorobacter sp. HDW4A
KEGG pathway dih03430
Organism: Diaphorobacter sp. HDW4A (Prokaryotes > Bacteria > Betaproteobacteria > Diaphorobacter)
The steps and any description are KEGG's general ones. This genome's genes are matched to them by orthology.
Class: Genetic Information Processing > Replication and repair

DNA mismatch repair (MMR) is a highly conserved biological pathway that plays a key role in maintaining genomic stability. MMR corrects DNA mismatches generated during DNA replication, thereby preventing mutations from becoming permanent in dividing cells. MMR also suppresses homologous recombination and was recently shown to play a role in DNA damage signaling. Defects in MMR are associated with genome-wide instability, predisposition to certain types of cancer including HNPCC, resistance to certain chemotherapeutic agents, and abnormalities in meiosis and sterility in mammalian systems. The Escherichia coli MMR pathway has been extensively studied and is well characterized. In E. coli, the mismatch-activated MutS-MutL-ATP complex licenses MutH to incise the nearest unmethylated GATC sequence. UvrD and an exonuclease generate a gap. This gap is filled by pol III and DNA ligase. The GATC sites are then methylated by Dam. Several human MMR proteins have been identified based on their homology to E. coli MMR proteins. These include human homologs of MutS and MutL. Although E. coli MutS and MutL proteins are homodimers, human MutS and MutL homologs are heterodimers. The role of hemimethylated dGATC sites as a signal for strand discrimination is not conserved from E. coli to human. Human MMR is presumed to be nick-directed in vivo, and is thought to discriminate daughter and template strands using a strand-specific nick.

Genes
* mutS (G7047_02045): DNA mismatch repair protein MutS [K03555]
* mutL (G7047_16315): DNA mismatch repair endonuclease MutL [K03572]
* G7047_14275: ATP-dependent helicase [K03657; EC 5.6.2.4]
* G7047_18005: UvrD-helicase domain-containing protein [K03657; EC 5.6.2.4]
* G7047_23280: ATP-dependent helicase [K03657; EC 5.6.2.4]
* sbcB (G7047_07715): exodeoxyribonuclease I [K01141; EC 3.1.11.1]
* xseA (G7047_12460): exodeoxyribonuclease VII large subunit [K03601; EC 3.1.11.6]
* xseB (G7047_16015): exodeoxyribonuclease VII small subunit [K03602; EC 3.1.11.6]
* recJ (G7047_00845): single-stranded-DNA-specific exonuclease RecJ [K07462; EC 3.1.-.-]
* ssb (G7047_25755): single-stranded DNA-binding protein [K03111]
* dnaE (G7047_11640): DNA polymerase III subunit alpha [K02337; EC 2.7.7.7]
* G7047_22940: DNA polymerase III subunit beta [K02338; EC 2.7.7.7]
* dnaX (G7047_07385): DNA polymerase III subunit gamma/tau [K02343; EC 2.7.7.7]
* G7047_26775: DNA polymerase III subunit delta [K02340; EC 2.7.7.7]
* G7047_07190: DNA polymerase III subunit delta' [K02341; EC 2.7.7.7]
* G7047_23295: 3'-5' exonuclease [K02342; EC 2.7.7.7]
* dnaQ (G7047_12025): DNA polymerase III subunit epsilon [K02342; EC 2.7.7.7]
* G7047_07990: DNA polymerase III subunit chi [K02339; EC 2.7.7.7]
* ligA (G7047_09245): NAD-dependent DNA ligase LigA [K01972; EC 6.5.1.2]
* G7047_19125: DNA adenine methylase [K06223; EC 2.1.1.72]
* G7047_19190: DNA adenine methylase [K06223; EC 2.1.1.72]
